Phosphotransferase system (PTS) - Billgrantia tianxiuensis
KEGG pathway htx02060
Organism: Billgrantia tianxiuensis (Prokaryotes > Bacteria > other Gammaproteobacteria > Billgrantia)
Genes are placed on KEGG's reference pathway by orthology. The organism may not use every step.
Only part of this genome's gene assignments is listed here.
Class: Environmental Information Processing > Membrane transport

The phosphoenolpyruvate (PEP)-dependent phosphotransferase system (PTS) is a major mechanism used by bacteria for uptake of carbohydrates, particularly hexoses, hexitols, and disaccharides, where the source of energy is from PEP. The PTS consists of two general components, enzyme I (EI) and histidine phosphocarrier protein (HPr), and of membrane-bound sugar specific permeases (enzymes II). Each enzyme II (EII) complex consists of one or two hydrophobic integral membrane domains (domains C and D) and two hydrophilic domains (domains A and B). EII complexes may exist as distinct proteins or as a single multidomain protein. The PTS catalyzes the uptake of carbohydrates and their conversion into their respective phosphoesters during transport. There are four successive phosphoryl transfers in the PTS. Initial autophosphorylation of EI, using PEP as a substrate, is followed by transfer of the phosphoryl group from EI to HPr. EIIA catalyzes the self-phosphoryl transfer from HPr after which the phosphoryl group is transferred to histidine or cysteine residues of EIIB. The sugar is transported through the membrane-bound EIIC and is phosphorylated by the appropriate sugar-specific EIIB.

Interactions and regulation (reference wiring, genes placed by orthology)
* Key: -> activation, -| inhibition, => induced expression, =| repressed expression, --- binding, -+- dissociation, ..> indirect effect, -/- lost interaction, ... state change.
* ptsP -> EKK97_17495 [fruA] (phosphorylation)
* pfkB is linked to beta-D-Fructose 1,6-bisphosphate (relation type not given)
* ptsP -> EKK97_15010 [ptsO] (phosphorylation)
* EKK97_15010 [ptsO] -> ptsN (phosphorylation)
* Nitrogen is linked to ptsN (relation type not given)

Genes
* pfkB (EKK97_17490): 1-phosphofructokinase [K00882; EC 2.7.1.56]
* EKK97_17495: PTS fructose-like transporter subunit IIB [K02770; EC 2.7.1.202]
* ptsN (EKK97_15000): PTS IIA-like nitrogen-regulatory protein PtsN [K02806; EC 2.7.1.-]
* ptsP (EKK97_16970): phosphoenolpyruvate--protein phosphotransferase [K08484; EC 2.7.3.9]
* EKK97_15010: HPr family phosphocarrier protein [K08485]
* ptsP (EKK97_17485): phosphoenolpyruvate--protein phosphotransferase [K23993; EC 2.7.3.9, 2.7.1.202]
